Pathway: Aminoacyl-tRNA biosynthesis - Methanococcus mangrovi CF
KEGG pathway mmvi00970
Organism: Methanococcus mangrovi CF
Projected from a reference pathway through KEGG orthologs, so not all of it need apply to this organism.
Only part of this genome's gene assignments is listed here.
Class: Genetic Information Processing > Translation

Reactions:
L-Asparaginyl-tRNA(Asn) => L-Aspartyl-tRNA(Asn). L-Asparaginyl-tRNA(Asn) + L-Glutamate + Orthophosphate + ADP <=> L-Aspartyl-tRNA(Asn) + L-Glutamine + ATP + H2O (R04212, EC 6.3.5.6). Catalysed by aspartyl-tRNA(Asn)/glutamyl-tRNA(Gln) amidotransferase subunit B: gatB (ACS5L2_04405).
Glutaminyl-tRNA => L-Glutamyl-tRNA(Gln). Glutaminyl-tRNA + L-Glutamate + Orthophosphate + ADP <=> L-Glutamyl-tRNA(Gln) + L-Glutamine + ATP + H2O (R03905, EC 6.3.5.7). Catalysed by aspartyl-tRNA(Asn)/glutamyl-tRNA(Gln) amidotransferase subunit B: gatB; glutamyl-tRNA(Gln) amidotransferase subunit E: gatE (ACS5L2_06000).
Glycine => Glycyl-tRNA(Gly). ATP + Glycine + tRNA(Gly) <=> AMP + Diphosphate + Glycyl-tRNA(Gly) (R03654, EC 6.1.1.14). Catalysed by glycyl-tRNA synthetase: glyS (ACS5L2_00210).
L-Lysine => L-Lysyl-tRNA. ATP + L-Lysine + tRNA(Lys) <=> AMP + Diphosphate + L-Lysyl-tRNA (R03658, EC 6.1.1.6). Catalysed by lysyl-tRNA synthetase, class I: lysS (ACS5L2_06280).
L-Proline => L-Prolyl-tRNA(Pro). ATP + L-Proline + tRNA(Pro) <=> AMP + Diphosphate + L-Prolyl-tRNA(Pro) (R03661, EC 6.1.1.15). Catalysed by prolyl-tRNA synthetase: proS (ACS5L2_03545).
O-Phosphoseryl-tRNA(Sec) => L-Selenocysteinyl-tRNA(Sec). O-Phosphoseryl-tRNA(Sec) + Selenophosphoric acid + H2O <=> L-Selenocysteinyl-tRNA(Sec) + 2 Orthophosphate (R08224, EC 2.9.1.2). Catalysed by O-phospho-L-seryl-tRNASec:L-selenocysteinyl-tRNA synthase: spcS (ACS5L2_02815).
